Organism: Panaeolus cyanescens. Proteins placed by automatic annotation (unreviewed entries).

Sub-pathway: 4-aminobenzoate from chorismate
Step 1 of 2: aminodeoxychorismate synthase (EC 2.6.1.85). Genes: CVT24_005337 (A0A409Y997)
  chorismate + L-glutamine = 4-amino-4-deoxychorismate + L-glutamate [RHEA:11672]

Not placed at a step:
Other members. Genes: CVT24_003105 (A0A409YXX7), CVT24_012370 (A0A409YYM8)

Pathway: tetrahydrofolate biosynthesis (cofactor biosynthesis) in Panaeolus cyanescens.
